Organism: Brassica napus
Source: PlantRegMap
Method: promoter motif matches that lie in conserved elements or pass the FunTFBS conservation filter

Targets with a functional binding site (FunTFBS) (248):
BnaC04g36680D, BnaC07g49570D, BnaC07g18240D, BnaC08g15730D, BnaC03g15610D, BnaCnng66930D, BnaCnng40230D, BnaC07g15050D, BnaC04g31920D, BnaC06g42450D, BnaAnng41650D, BnaC01g43510D, BnaA06g28160D, BnaC01g17450D, BNACNNG54680D, BnaA05g03270D, BnaA09g43210D, BnaC05g38380D, BnaC06g24160D, BnaA05g25260D, BNACNNG46790D, BnaAnng14530D, BnaA07g34020D, BnaCnng39380D, BnaC02g08500D,
BnaC02g36510D, BnaC05g19100D, BnaC08g35730D, BnaCnng12020D, BnaC02g03630D, BnaC04g26920D, BnaC03g54400D, BnaAnng00340D, BnaA01g35180D, BnaC04g45970D, BnaC04g21040D, BnaC07g47400D, BnaC01g37740D, BnaAnng27080D, BnaC01g17120D, BnaC02g10550D, BnaC06g41770D, BnaA06g22650D, BnaC07g27670D, BnaCnng54840D, BnaA03g30090D, BnaC03g30290D, BnaC07g41560D, BnaC05g35280D, BnaC03g06900D,
BnaA07g35530D, BnaA10g07500D, BnaC08g33700D, BnaC04g34430D, BnaA07g23000D, BnaC02g45770D, BnaC03g38420D, BnaC07g43860D, BnaC08g47540D, BnaC01g24930D, BnaC03g25470D, BnaCnng14280D, BnaC06g42280D, BnaC03g38880D, BnaC09g00750D, BnaC02g10190D, BnaA06g11370D, BnaA03g19060D, BnaA03g50860D, BnaC04g53460D, BnaA03g48250D, BnaA06g21050D, BnaC06g29000D, BnaC01g15540D, BnaC03g52610D,
BnaA06g06580D, BnaC03g74580D, BnaA09g22240D, BnaC09g14200D, BnaC08g46550D, BnaA03g55890D, BnaC03g61270D, BnaA02g00730D, BnaA08g24600D, BnaA03g59060D, BnaC01g25100D, BnaA09g19670D, BnaA03g48240D, BnaC02g39430D, BnaC07g42180D, BnaA06g00180D, BnaA01g14550D, BnaA09g52090D, BnaA03g50870D, BNAA03G09610D, BnaA02g26440D, BnaC06g39550D, BnaC06g38670D, BnaA07g02020D, BnaC09g22610D,
BnaC07g29600D, BnaA10g10930D, BnaC09g33360D, BNAC08G05180D, BnaA09g52400D, BNAA10G12240D, BnaC04g14380D, BnaC02g03620D, BnaC06g42290D, BnaAnng39820D, BnaA03g08380D, BnaA06g20160D, BnaCnng03970D, BnaC05g36300D, BnaA03g41020D, BnaA01g27810D, BNAC04G06650D, BnaA01g27340D, BnaC02g35870D, BnaC03g32740D, BnaC02g29040D, BnaC03g76160D, BnaCnng10570D, BnaC06g17580D, BnaC01g18530D,
BnaC04g26040D, BnaA03g13060D, BnaCnng00110D, BnaCnng10620D, BnaC09g44160D, BnaC08g42690D, BnaA01g20810D, BnaA03g49830D, BnaC04g48480D, BnaC03g23260D, BnaC03g00750D, BnaA02g03130D, BnaA01g24460D, BnaCnng37480D, BnaA08g21910D, BnaC05g36130D, BnaA06g15700D, BnaAnng27150D, BnaC09g25980D, BnaA02g27760D, BnaA04g11500D, BnaA09g30770D, BnaCnng45350D, BnaC03g10680D, BnaA01g20160D,
BnaCnng58350D, BnaA03g18990D, BnaA02g10260D, BnaA04g06210D, BnaC07g40590D, BnaC02g03040D, BnaAnng00690D, BnaCnng69570D, BnaC03g45120D, BnaCnng18490D, BnaC09g38560D, BnaA06g27150D, BnaA01g09790D, BnaA09g19660D, BnaA06g29320D, BnaA03g00390D, BnaA01g29050D, BnaA02g16230D, BnaUnng01080D, BnaC01g22930D, BnaA07g15320D, BnaC04g07460D, BnaA03g33310D, BnaC05g43700D, BnaC05g05670D,
BnaC07g26140D, BnaC09g32130D, BnaC06g10380D, BnaC07g07250D, BnaC07g14400D, BnaAnng29490D, BnaAnng03970D, BnaC08g35900D, BnaA05g06330D, BnaC08g08260D, BnaCnng03050D, BnaC04g34420D, BnaA01g14540D, BnaC02g12460D, BnaA05g14020D, BnaA10g26770D, BNAC05G16880D, BnaC02g06680D, BnaC03g29900D, BnaC08g42230D, BnaC04g36370D, BnaC08g02240D, BnaC02g21700D, BnaC07g14390D, BnaC06g10490D,
BnaC03g02900D, BnaCnng13500D, BnaC03g47710D, BnaAnng32560D, BnaCnng70750D, BnaA01g01300D, BnaA04g27250D, BnaC08g08250D, BnaA08g07690D, BnaC02g03330D, BnaA09g19700D, BnaA08g07740D, BnaA01g25260D, BnaC08g27690D, BnaA05g07030D, BnaC09g47180D, BnaC03g04830D, BnaC05g27290D, BNAC09G29810D, BnaC03g14020D, BnaC01g02310D, BnaC02g00050D, BnaC07g31220D, BnaC05g39520D, BnaC07g40580D,
BnaA03g57260D, BnaA02g00140D, BnaA07g31810D, BnaCnng01820D, BnaC02g03050D, BnaC03g57550D, BnaA10g10280D, BnaA02g12110D, BnaA04g25040D, BnaC07g38510D, BnaA05g26170D, BnaC01g12280D, BnaA04g03500D, BnaA01g11660D, BnaA05g15640D, BnaA08g07730D, BnaC08g01430D, BnaA08g19690D, BnaC09g11740D, BnaA08g07750D, BnaC06g17720D, BnaA05g37160D, BnaA09g48440D

Regulon: BnaA01g32640D targets
